Organism: Pseudomonas palleroniana. Proteins placed by automatic annotation (unreviewed entries).

Sub-pathway: XMP from xanthine
Step 1 of 1: xanthine phosphoribosyltransferase (EC 2.4.2.22). Genes: xpt (C9383_08555, A0A1H5KYM3)
  XMP + diphosphate = xanthine + 5-phospho-alpha-D-ribose 1-diphosphate [RHEA:10800]

Pathway: XMP biosynthesis via salvage pathway (purine metabolism) in Pseudomonas palleroniana.
